Dimethylallyl diphosphate biosynthesis in Wolbachia pipientis

Class: Isoprenoid biosynthesis. Proteins placed by automatic annotation (unreviewed entries).

Sub-pathway: dimethylallyl diphosphate from (2E)-4-hydroxy-3-methylbutenyl diphosphate
Step 1 of 1: 4-hydroxy-3-methylbut-2-enyl diphosphate reductase (EC 1.17.7.4). Genes: ispH (BIY23_02420, A0A1E7QKJ3)
  isopentenyl diphosphate + 2 oxidized [2Fe-2S]-[ferredoxin] + H2O = (2E)-4-hydroxy-3-methylbut-2-enyl diphosphate + 2 reduced [2Fe-2S]-[ferredoxin] + 2 H(+) [RHEA:24488]
  dimethylallyl diphosphate + 2 oxidized [2Fe-2S]-[ferredoxin] + H2O = (2E)-4-hydroxy-3-methylbut-2-enyl diphosphate + 2 reduced [2Fe-2S]-[ferredoxin] + 2 H(+) [RHEA:24825]
